A KEGG organism pathway
Organism: Methanochimaera problematica (Prokaryotes > Archaea > Methanobacteriota > Methanochimaera)
Genes are placed on KEGG's reference pathway by orthology. The organism may not use every step.
Only part of this genome's gene assignments is listed here.

Reactions
* Acetyl-CoA => Acetoacetyl-CoA. 2 Acetyl-CoA <=> CoA + Acetoacetyl-CoA (R00238, EC 2.3.1.9). Catalysed by acetyl-CoA C-acetyltransferase: F1737_08445.
* D-Ribulose 1,5-bisphosphate => 2-Phosphoglycolate + 3-Phospho-D-glycerate. D-Ribulose 1,5-bisphosphate + Oxygen <=> 3-Phospho-D-glycerate + 2-Phosphoglycolate (R03140, EC 4.1.1.39). Catalysed by ribulose-bisphosphate carboxylase large chain: F1737_02915.
* 2-Phosphoglycolate => Glycolate. 2-Phosphoglycolate + H2O <=> Glycolate + Orthophosphate (R01334, EC 3.1.3.18). Catalysed by phosphoglycolate phosphatase: F1737_07535.
* Glyoxylate + L-Glutamate => 2-Oxoglutarate + Glycine. Glycine + 2-Oxoglutarate <=> Glyoxylate + L-Glutamate (R00372, EC 2.6.1.-). Catalysed by 2-aminoadipate transaminase: F1737_04670.
* Glyoxylate => Glycine. L-Alanine + Glyoxylate <=> Pyruvate + Glycine (R00369, EC 2.6.1.-). Catalysed by 2-aminoadipate transaminase: F1737_04670.
* Glycine => L-Serine. 5,10-Methylenetetrahydrofolate + Glycine + H2O <=> Tetrahydrofolate + L-Serine (R00945, EC 2.1.2.1). Catalysed by glycine hydroxymethyltransferase: F1737_07455.
* Glycine => Ammonia. Glycine + Tetrahydrofolate + NAD+ <=> 5,10-Methylenetetrahydrofolate + Ammonia + CO2 + NADH + H+ (R01221, EC 1.4.1.27). Catalysed by dihydrolipoyl dehydrogenase: F1737_00415.
* (S)-Malate <=> Oxaloacetate. (S)-Malate + NAD+ <=> Oxaloacetate + NADH + H+ (R00342, EC 1.1.1.37). Catalysed by malate dehydrogenase: F1737_02790, F1737_10220.
* L-Glutamate => L-Glutamine. ATP + L-Glutamate + Ammonia <=> ADP + Orthophosphate + L-Glutamine (R00253, EC 6.3.1.2). Catalysed by glutamine synthetase: glnA (F1737_05420), F1737_06950.
* Acetate => Acetyl-CoA. ATP + Acetate + CoA <=> AMP + Diphosphate + Acetyl-CoA (R00235, EC 6.2.1.1). Catalysed by acetyl-CoA synthetase: acs (F1737_00285), F1737_06195, F1737_06200.
* N-Formylderivatives => Formate. L-Formylkynurenine + H2O <=> Formate + L-Kynurenine (R01959, EC 3.5.1.9). Catalysed by arylformamidase: F1737_07790.

The pathway described above: Glyoxylate and dicarboxylate metabolism - Methanochimaera problematica
KEGG pathway mefw00630
Class: Metabolism > Carbohydrate metabolism

Modules complete in this genome
* Pentose bisphosphate pathway (nucleoside degradation), archaea, nucleoside/NMP => 3-PGA/glycerone phosphate (M00968)
